7,8-dihydroneopterin triphosphate biosynthesis in Andreesenia angusta

Class: Cofactor biosynthesis. Proteins placed by automatic annotation (unreviewed entries).

Sub-pathway: 7,8-dihydroneopterin triphosphate from GTP
Step 1 of 1: GTP cyclohydrolase I (EC 3.5.4.16). Genes: folE (EUAN_15390, A0A1S1V610)
  GTP + H2O = 7,8-dihydroneopterin 3'-triphosphate + formate + H(+) [RHEA:17473]
